Organism: Priestia koreensis. Proteins placed by automatic annotation (unreviewed entries).

Sub-pathway: heme O from protoheme
Step 1 of 1: heme o synthase (EC 2.5.1.141). Genes: ctaB (AMD01_09545, A0A0M0L6E7), ctaB (AMD01_02380, A0A0M0LHQ9)
  heme b + (2E,6E)-farnesyl diphosphate + H2O = Fe(II)-heme o + diphosphate [RHEA:28070]

Pathway: heme O biosynthesis (porphyrin-containing compound metabolism) in Priestia koreensis.
